# Ubiquitin mediated proteolysis - Capra hircus (goat)
KEGG pathway chx04120
Organism: Capra hircus (goat) (Eukaryotes > Animals > Mammals > Artiodactyla)
Derived from the reference map by orthology, which does not show that the pathway is active here.
Class: Genetic Information Processing > Folding, sorting and degradation

Protein ubiquitination plays an important role in eukaryotic cellular processes. It mainly functions as a signal for 26S proteasome dependent protein degradation. The addition of ubiquitin to proteins being degraded is performed by a reaction cascade consisting of three enzymes, named E1 (ubiquitin activating enzyme), E2 (ubiquitin conjugating enzyme), and E3 (ubiquitin ligase). Each E3 has specificity to its substrate, or proteins to be targeted by ubiquitination. Many E3s are discovered in eukaryotes and they are classified into four types: HECT type, U-box type, single RING-finger type, and multi-subunit RING-finger type. Multi-subunit RING-finger E3s are exemplified by cullin-Rbx E3s and APC/C. They consist of a RING-finger-containing subunit (RBX1 or RBX2) that functions to bind E2s, a scaffold-like cullin molecule, adaptor proteins, and a target recognizing subunit that binds substrates.

[Genes]
  CDC34 (102170779): ubiquitin-conjugating enzyme E2 R1 [K02207; EC 2.3.2.23]
  UBE2R2 (102184148): ubiquitin-conjugating enzyme E2 R2 [K02207; EC 2.3.2.23]
  UBA52 (102168620): ubiquitin-60S ribosomal protein L40 isoform X2 [K02927]
  RPS27A (102187139): ubiquitin-40S ribosomal protein S27a [K02977]
  102174738: S-phase kinase-associated protein 1 [K03094]
  SKP1 (108633185): S-phase kinase-associated protein 1 [K03094]
  TRAF6 (102172830): TNF receptor-associated factor 6 isoform X1 [K03175; EC 2.3.2.27]
  UBA1 (102190674): ubiquitin-like modifier-activating enzyme 1 [K03178; EC 6.2.1.45]
  CUL1 (102189276): cullin-1 [K03347]
  ANAPC1 (102170324): anaphase-promoting complex subunit 1 isoform X1 [K03348]
  ANAPC2 (102181216): anaphase-promoting complex subunit 2 isoform X1 [K03349]
  CDC27 (102170548): cell division cycle protein 27 homolog isoform X5 [K03350]
  ANAPC4 (102183223): anaphase-promoting complex subunit 4 [K03351]
  ANAPC5 (102172567): anaphase-promoting complex subunit 5 [K03352]
  CDC16 (102178285): cell division cycle protein 16 homolog [K03353]
  ANAPC7 (102175608): anaphase-promoting complex subunit 7 [K03354]
  CDC23 (102186684): cell division cycle protein 23 homolog [K03355]
  ANAPC10 (102177553): anaphase-promoting complex subunit 10 isoform X1 [K03357]
  ANAPC11 (102169049): anaphase-promoting complex subunit 11 [K03358]
  CDC26 (102170786): anaphase-promoting complex subunit CDC26 [K03359]
  BTRC (102184871): F-box/WD repeat-containing protein 1A isoform X1 [K03362]
  FBXW11 (102187079): F-box/WD repeat-containing protein 11 isoform X1 [K03362]
  CDC20 (102171483): cell division cycle protein 20 homolog [K03363]
  FZR1 (102178264): fizzy-related protein homolog isoform X1 [K03364]
  RBX1 (102187112): E3 ubiquitin-protein ligase RBX1 isoform X1 [K03868; EC 2.3.2.32]
  102188771: E3 ubiquitin-protein ligase RBX1 [K03868; EC 2.3.2.32]
  CUL3 (102188094): cullin-3 isoform X1 [K03869]
  CUL2 (102184164): cullin-2 [K03870]
  VHL (102182921): von Hippel-Lindau disease tumor suppressor [K03871]
  ELOC (102182517): transcription elongation factor B polypeptide 1 [K03872]
  ELOB (102175351): transcription elongation factor B polypeptide 2 [K03873]
  SKP2 (102172762): S-phase kinase-associated protein 2 isoform X1 [K03875]
  MAP3K1 (102187530): mitogen-activated protein kinase kinase kinase 1 isoform X2 [K04416; EC 2.7.11.25]
  SIAH1 (102176068): E3 ubiquitin-protein ligase SIAH1 isoform X1 [K04506; EC 2.3.2.27]
  102180219: E3 ubiquitin-protein ligase SIAH1-like [K04506; EC 2.3.2.27]
  108634445: E3 ubiquitin-protein ligase SIAH1-like [K04506; EC 2.3.2.27]
  108634455: E3 ubiquitin-protein ligase SIAH1-like [K04506; EC 2.3.2.27]
  UBE2L3 (102187703): ubiquitin-conjugating enzyme E2 L3 [K04552; EC 2.3.2.23]
  UBE2L6 (102181617): ubiquitin/ISG15-conjugating enzyme E2 L6 isoform X1 [K04553; EC 2.3.2.23]
  UBE2J2 (102168931): ubiquitin-conjugating enzyme E2 J2 [K04554; EC 2.3.2.23]
  UBE2G2 (102189716): ubiquitin-conjugating enzyme E2 G2 isoform X1 [K04555; EC 2.3.2.23]
  PRKN (102172812): E3 ubiquitin-protein ligase parkin [K04556; EC 2.3.2.31]
  UBE2K (100860797): ubiquitin-conjugating enzyme E2 K [K04649; EC 2.3.2.23]
  SMURF1 (102170381): E3 ubiquitin-protein ligase SMURF1 isoform X1 [K04678; EC 2.3.2.26]
  SMURF2 (102173331): E3 ubiquitin-protein ligase SMURF2 [K04678; EC 2.3.2.26]
  SOCS1 (106503587): suppressor of cytokine signaling 1 [K04694]
  SOCS3 (102187711): suppressor of cytokine signaling 3 [K04696]
  PIAS1 (102171156): E3 SUMO-protein ligase PIAS1 isoform X1 [K04706; EC 2.3.2.-]
  CBL (102185385): E3 ubiquitin-protein ligase CBL isoform X1 [K04707; EC 2.3.2.27]
  XIAP (102170035): E3 ubiquitin-protein ligase XIAP [K04725; EC 2.3.2.27]
  WWP2 (102174504): NEDD4-like E3 ubiquitin-protein ligase WWP2 [K05630; EC 2.3.2.26]
  ITCH (102191813): E3 ubiquitin-protein ligase Itchy homolog [K05632; EC 2.3.2.26]
  WWP1 (102171442): NEDD4-like E3 ubiquitin-protein ligase WWP1 isoform X1 [K05633; EC 2.3.2.26]
  MDM2 (102173163): E3 ubiquitin-protein ligase Mdm2 [K06643; EC 2.3.2.27]
  102170170: ubiquitin-conjugating enzyme E2 C-like [K06688; EC 2.3.2.23]
  UBE2C (102180057): ubiquitin-conjugating enzyme E2 C [K06688; EC 2.3.2.23]
  UBE2D1 (100861089): ubiquitin-conjugating enzyme E2 D1 [K06689; EC 2.3.2.23]
  UBE2D4 (102168669): ubiquitin-conjugating enzyme E2 D4 isoform X1 [K06689; EC 2.3.2.23]
  UBE2D2 (102171866): ubiquitin-conjugating enzyme E2 D2 [K06689; EC 2.3.2.23]
  UBE2D3 (102174917): ubiquitin-conjugating enzyme E2 D3 isoform X1 [K06689; EC 2.3.2.23]
  RHOBTB1 (100861107): rho-related BTB domain-containing protein 1 [K07868]
  RHOBTB2 (102190957): rho-related BTB domain-containing protein 2 isoform X1 [K07868]
  MID1 (102174822): E3 ubiquitin-protein ligase Midline-1 isoform X1 [K08285; EC 2.3.2.27]
  UBC (102178199): polyubiquitin-C [K08770]
  UBB (102187800): polyubiquitin-B [K08770]
  STUB1 (102173988): E3 ubiquitin-protein ligase CHIP isoform X1 [K09561; EC 2.3.2.27]
  PML (102173973): protein PML isoform X1 [K10054; EC 2.3.2.-]
  FBXO2 (102169206): F-box only protein 2 [K10099]
  DDB2 (102171356): DNA damage-binding protein 2 isoform X1 [K10140]
  COP1 (102182525): E3 ubiquitin-protein ligase RFWD2 isoform X1 [K10143; EC 2.3.2.27]
  RCHY1 (102181578): RING finger and CHY zinc finger domain-containing protein 1 [K10144; EC 2.3.2.27]
  FBXW7 (102188433): F-box\/WD repeat-containing protein 7 isoform X1 [K10260]
  FBXW8 (102184362): F-box/WD repeat-containing protein 8 [K10264]
  FBXO4 (102178666): F-box only protein 4 isoform X1 [K10291]
  102169462: kelch-like protein 13 [K10447]
  KLHL9 (102179100): kelch-like protein 9 [K10447]
  KLHL13 (108634472): kelch-like protein 13 [K10447]
  KEAP1 (102182688): kelch-like ECH-associated protein 1 [K10456]
  ERCC8 (102181994): DNA excision repair protein ERCC-8 isoform X1 [K10570]
  DET1 (102176645): DET1 homolog [K10571]
  UBE2A (102174098): ubiquitin-conjugating enzyme E2 A [K10573; EC 2.3.2.23]
  UBE2B (102175571): ubiquitin-conjugating enzyme E2 B [K10574; EC 2.3.2.23]
  UBE2G1 (102181159): ubiquitin-conjugating enzyme E2 G1 [K10575; EC 2.3.2.23]
  UBE2H (102180822): ubiquitin-conjugating enzyme E2 H isoform X2 [K10576; EC 2.3.2.23]
  UBE2I (102190482): SUMO-conjugating enzyme UBC9 [K10577]
  UBE2J1 (102175767): ubiquitin-conjugating enzyme E2 J1 isoform X1 [K10578; EC 2.3.2.23]
  UBE2M (102183722): NEDD8-conjugating enzyme Ubc12 [K10579; EC 2.3.2.34]
  UBE2N (102181876): ubiquitin-conjugating enzyme E2 N [K10580; EC 2.3.2.23]
  108633174: ubiquitin-conjugating enzyme E2 N-like [K10580; EC 2.3.2.23]
  UBE2O (102191553): (E3-independent) E2 ubiquitin-conjugating enzyme isoform X1 [K10581; EC 2.3.2.24]
  UBE2Q1 (102173985): ubiquitin-conjugating enzyme E2 Q1 [K10582; EC 2.3.2.23]
  UBE2Q2 (102185690): ubiquitin-conjugating enzyme E2 Q2 isoform X1 [K10582; EC 2.3.2.23]
  UBE2QL1 (106503329): ubiquitin-conjugating enzyme E2Q-like protein 1 [K10582; EC 2.3.2.23]
  UBE2S (102183816): ubiquitin-conjugating enzyme E2 S [K10583; EC 2.3.2.23]
  UBE2U (102181831): ubiquitin-conjugating enzyme E2 U [K10584; EC 2.3.2.23]
  UBE2Z (102191646): ubiquitin-conjugating enzyme E2 Z [K10585; EC 2.3.2.23]
  BIRC6 (102189592): baculoviral IAP repeat-containing protein 6 isoform X1 [K10586; EC 2.3.2.23]
  UBE3A (102189626): ubiquitin-protein ligase E3A isoform X1 [K10587; EC 2.3.2.26]
  UBE3B (102177914): ubiquitin-protein ligase E3B [K10588; EC 2.3.2.26]
  UBE3C (102170756): ubiquitin-protein ligase E3C isoform X1 [K10589; EC 2.3.2.26]
  TRIP12 (102171666): E3 ubiquitin-protein ligase TRIP12 isoform X1 [K10590; EC 2.3.2.26]
  NEDD4 (102185187): E3 ubiquitin-protein ligase NEDD4 isoform X1 [K10591; EC 2.3.2.26]
  HUWE1 (102183583): E3 ubiquitin-protein ligase HUWE1 isoform X1 [K10592; EC 2.3.2.26]
  UBR5 (102189223): E3 ubiquitin-protein ligase UBR5 isoform X1 [K10593; EC 2.3.2.26]
  HERC1 (102170429): probable E3 ubiquitin-protein ligase HERC1 isoform X1 [K10594; EC 2.3.2.26]
  102186637: E3 ubiquitin-protein ligase HERC2 isoform X1 [K10595; EC 2.3.2.26]
  UBE4A (102191718): ubiquitin conjugation factor E4 A [K10596; EC 2.3.2.27]
  UBE4B (102171806): ubiquitin conjugation factor E4 B isoform X2 [K10597; EC 2.3.2.27]
  PPIL2 (106504028): peptidyl-prolyl cis-trans isomerase-like 2 [K10598; EC 5.2.1.8]
  PRPF19 (102189195): pre-mRNA-processing factor 19 [K10599; EC 2.3.2.27]
  UBOX5 (106501723): RING finger protein 37 [K10600; EC 2.3.2.27]
  SYVN1 (102171307): E3 ubiquitin-protein ligase synoviolin isoform X1 [K10601; EC 2.3.2.27]
  NHLRC1 (102183282): E3 ubiquitin-protein ligase NHLRC1 [K10602; EC 2.3.2.27]
  AIRE (102170826): autoimmune regulator [K10603]
  MGRN1 (102190287): E3 ubiquitin-protein ligase MGRN1 isoform X1 [K10604; EC 2.3.2.27]
  BRCA1 (102173121): breast cancer type 1 susceptibility protein isoform X3 [K10605; EC 2.3.2.27]
  FANCL (102190968): E3 ubiquitin-protein ligase FANCL isoform X1 [K10606; EC 2.3.2.27]
  TRIM32 (102187488): E3 ubiquitin-protein ligase TRIM32 [K10607; EC 2.3.2.27]
  TRIM37 (102187429): E3 ubiquitin-protein ligase TRIM37 [K10608; EC 2.3.2.27]
  CUL4A (102175217): cullin-4A [K10609]
  CUL4B (102190766): cullin-4B isoform X1 [K10609]
  DDB1 (102173071): DNA damage-binding protein 1 [K10610]
  RNF7 (102180802): RING-box protein 2 isoform X1 [K10611]
  CUL5 (102190245): cullin-5 isoform X2 [K10612]
  CUL7 (102172307): cullin-7 [K10613]
  HERC3 (102172799): probable E3 ubiquitin-protein ligase HERC3 [K10614; EC 2.3.2.26]
  HERC4 (102181564): probable E3 ubiquitin-protein ligase HERC4 isoform X1 [K10615; EC 2.3.2.26]
  SAE1 (108633205): SUMO-activating enzyme subunit 1 isoform X1 [K10684; EC 6.2.1.45]
  UBA2 (102189893): SUMO-activating enzyme subunit 2 [K10685; EC 6.2.1.45]
  UBA3 (102176174): NEDD8-activating enzyme E1 catalytic subunit isoform X1 [K10686; EC 6.2.1.64]
  UBE2F (102173633): NEDD8-conjugating enzyme UBE2F isoform X1 [K10687; EC 2.3.2.34]
  UBE2W (102182239): ubiquitin-conjugating enzyme E2 W [K10688; EC 2.3.2.23, 2.3.2.25]
  UBA7 (102176743): ubiquitin-like modifier-activating enzyme 7 isoform X1 [K10698; EC 6.2.1.45]
  UBA6 (102184236): ubiquitin-like modifier-activating enzyme 6 isoform X1 [K10699; EC 6.2.1.45]
  ANAPC13 (102170094): anaphase-promoting complex subunit 13 [K12456]
  NEDD4L (102170194): E3 ubiquitin-protein ligase NEDD4-like isoform X1 [K13305; EC 2.3.2.26]
  BIRC2 (102173485): baculoviral IAP repeat-containing protein 2 isoform X1 [K16060]
  BIRC3 (102173952): baculoviral IAP repeat-containing protein 3 [K16060]
  BIRC7 (102169582): baculoviral IAP repeat-containing protein 7 [K16061]
  PIAS2 (102186543): E3 SUMO-protein ligase PIAS2 isoform X3 [K16063; EC 2.3.2.-]
  PIAS3 (102185884): E3 SUMO-protein ligase PIAS3 isoform X1 [K16064; EC 2.3.2.-]
  PIAS4 (102175569): E3 SUMO-protein ligase PIAS4 [K16065; EC 2.3.2.27]
  UBE2E3 (102170185): ubiquitin-conjugating enzyme E2 E3 [K20217; EC 2.3.2.23]
  102173916: ubiquitin-conjugating enzyme E2 E1 [K20217; EC 2.3.2.23]
  102174361: ubiquitin-conjugating enzyme E2 E2 [K20217; EC 2.3.2.23]
  CBLB (102186998): E3 ubiquitin-protein ligase CBL-B isoform X1 [K22517; EC 2.3.2.27]
  CBLC (102187397): E3 ubiquitin-protein ligase CBL-C [K22518; EC 2.3.2.27]
  ANAPC15 (102172283): anaphase-promoting complex subunit 15 isoform X1 [K25228]
  ANAPC16 (102175744): anaphase-promoting complex subunit 16 [K25229]
